# Cell cycle organisation > cytokinesis > phragmoplast disassembly > NACK-PQR signalling pathway > MAP-kinase (NRK/MPK)

Organism: Oryza brachyantha
Source: MapMan bin assignment (PLAZA 5.0)

Genes assigned to this bin (4):
OB06G13300, LOC102716799, LOC102702542, OB10G23880

Identifier: 13.4.4.1.4
Parent bin: Cell cycle organisation > cytokinesis > phragmoplast disassembly > NACK-PQR signalling pathway
